One subsystem of KBase model GCF_000012285.1, a genome-scale metabolic model of Sulfolobus acidocaldarius DSM 639: 10 reactions.
The model file names no subsystems; reactions are grouped by the subsystem or pathway that their identifiers have in BiGG, VMH, KEGG or MetaCyc, so a group may be only a fragment of its pathway.

1. LPS heptose kinase I (LPS core synthesis)
   ATP + heptosyl-heptosyl-kdo2-lipidA -> ADP + 4 H+ + phospho-heptosyl-heptosyl-kdo2-lipidA  (cytosol)

2. heptosyltransferase III (LPS core synthesis)
   ADP-L-glycero-D-manno-heptose + phospho-heptosyl-heptosyl-kdo2-lipidA -> ADP + heptosyl-phospho-heptosyl-heptosyl-kdo2-lipidA  (cytosol)

3. LPS heptose kinase II (LPS core synthesis)
   ATP + heptosyl-phospho-heptosyl-heptosyl-kdo2-lipidA -> ADP + H+ + phospho-heptosyl-phospho-heptosyl-heptosyl-kdo2-lipidA  (cytosol)

4. 3-deoxy-D-manno-octulosonic acid transferase III (LPS core biosynthesis)
   CMP-KDO + phospho-heptosyl-phospho-heptosyl-heptosyl-kdo2-lipidA -> CMP + H+ + kdo-phospho-heptosyl-phospho-heptosyl-heptosyl-kdo2-lipidA  (cytosol)

5. rhamnosyltransferase I (LPS core biosynthesis)
   4 H+ + dTDP-rhamnose + kdo-phospho-heptosyl-phospho-heptosyl-heptosyl-kdo2-lipidA -> dTDP + inner core oligosaccharide lipid A  (cytosol)

6. glucosyltransferase I (LPS core synthesis)
   UDP-glucose + inner core oligosaccharide lipid A -> UDP + 4 H+ + glucosyl-inner core oligosaccharide lipid A  (cytosol)

7. galactosyltransferase I (LPS core synthesis)
   UDP-glucose + glucosyl-inner core oligosaccharide lipid A -> UDP + galactosyl-glucosyl-inner core oligosaccharide lipid A  (cytosol)

8. glucosyltransferase II (LPS core synthesis)
   UDP-glucose + galactosyl-glucosyl-inner core oligosaccharide lipid A -> UDP + glucosyl-galactosyl-glucosyl-inner core oligosaccharide lipid A  (cytosol)

9. glucosyltransferase III (LPS core synthesis)
   UDP-glucose + glucosyl-galactosyl-glucosyl-inner core oligosaccharide lipid A -> UDP + glucosyl-glucosyl-galactosyl-glucosyl-inner core oligosaccharide lipid A  (cytosol)

10. heptosyltransferase IV (LPS core synthesis)
   ADP-L-glycero-D-manno-heptose + glucosyl-glucosyl-galactosyl-glucosyl-inner core oligosaccharide lipid A -> ADP + core oligosaccharide lipid A  (cytosol)

Subsystem: Lipopolysaccharide Biosynthesis / Recycling